Pathway: Ribosome - Polaromonas sp. JS666
KEGG pathway pol03010
Organism: Polaromonas sp. JS666 (Prokaryotes > Bacteria > Betaproteobacteria > Polaromonas)
Projected from a reference pathway through KEGG orthologs, so not all of it need apply to this organism.
Class: Genetic Information Processing > Translation

Genes
Bpro_1789: SSU ribosomal protein S1P [K02945]
Bpro_2695: SSU ribosomal protein S2P [K02967]
Bpro_0262: SSU ribosomal protein S3P [K02982]
Bpro_0500: SSU ribosomal protein S4P [K02986]
Bpro_0492: SSU ribosomal protein S5P [K02988]
Bpro_3037: SSU ribosomal protein S6P [K02990]
Bpro_0252: SSU ribosomal protein S7P [K02992]
Bpro_0489: SSU ribosomal protein S8P [K02994]
Bpro_4112: SSU ribosomal protein S9P [K02996]
Bpro_0255: SSU ribosomal protein S10P [K02946]
Bpro_0499: SSU ribosomal protein S11P [K02948]
Bpro_0251: SSU ribosomal protein S12P [K02950]
Bpro_0498: SSU ribosomal protein S13P [K02952]
Bpro_0488: SSU ribosomal protein S14P [K02954]
Bpro_3261: SSU ribosomal protein S15P [K02956]
Bpro_1690: SSU ribosomal protein S16P [K02959]
Bpro_0265: SSU ribosomal protein S17P [K02961]
Bpro_3035: SSU ribosomal protein S18P [K02963]
Bpro_0260: SSU ribosomal protein S19P [K02965]
Bpro_3570: SSU ribosomal protein S20P [K02968]
Bpro_3284: SSU ribosomal protein S21P [K02970]
Bpro_4445: LSU ribosomal protein L1P [K02863]
Bpro_0259: LSU ribosomal protein L2P [K02886]
Bpro_0256: LSU ribosomal protein L3P [K02906]
Bpro_0257: LSU ribosomal protein L4P [K02926]
Bpro_0487: LSU ribosomal protein L5P [K02931]
Bpro_0490: LSU ribosomal protein L6P [K02933]
Bpro_4443: LSU ribosomal protein L12P [K02935]
Bpro_3034: LSU ribosomal protein L9P [K02939]
Bpro_4444: LSU ribosomal protein L10P [K02864]
Bpro_4446: LSU ribosomal protein L11P [K02867]
Bpro_4113: LSU ribosomal protein L13P [K02871]
Bpro_0485: LSU ribosomal protein L14P [K02874]
Bpro_0494: LSU ribosomal protein L15P [K02876]
Bpro_0263: LSU ribosomal protein L16P [K02878]
Bpro_0502: LSU ribosomal protein L17P [K02879]
Bpro_0491: LSU ribosomal protein L18P [K02881]
Bpro_1693: LSU ribosomal protein L19P [K02884]
Bpro_2105: LSU ribosomal protein L20P [K02887]
Bpro_0839: LSU ribosomal protein L21P [K02888]
Bpro_0261: LSU ribosomal protein L22P [K02890]
Bpro_0258: LSU ribosomal protein L23P [K02892]
Bpro_0486: LSU ribosomal protein L24P [K02895]
Bpro_1292: LSU ribosomal protein L25P [K02897]
Bpro_0838: LSU ribosomal protein L27P [K02899]
Bpro_3802: LSU ribosomal protein L28P [K02902]
Bpro_0264: LSU ribosomal protein L29P [K02904]
Bpro_0493: LSU ribosomal protein L30P [K02907]
Bpro_2261: LSU ribosomal protein L31P [K02909]
Bpro_3652: LSU ribosomal protein L32P [K02911]
Bpro_3803: LSU ribosomal protein L33P [K02913]
Bpro_4908: LSU ribosomal protein L34P [K02914]
Bpro_2104: LSU ribosomal protein L35P [K02916]
Bpro_0497: LSU ribosomal protein L36P [K02919]
Bpro_R0044: 16S ribosomal RNA [K01977]
Bpro_R0041: 23S ribosomal RNA [K01980]
Bpro_R0040: 5S ribosomal RNA [K01985]
